A KEGG organism pathway
Organism: Melittangium boletus (Prokaryotes > Bacteria > Myxococcota > Melittangium)
The steps and any description are KEGG's general ones. This genome's genes are matched to them by orthology.
Only part of this genome's gene assignments is listed here.

Reaction sequence 1
Step 1: D-Glucose 1-phosphate => dTDP-glucose. dTTP + D-Glucose 1-phosphate <=> Diphosphate + dTDP-glucose (R02328, EC 2.7.7.24). Catalysed by glucose-1-phosphate thymidylyltransferase: MEBOL_007977.
Step 2: dTDP-glucose => dTDP-4-oxo-6-deoxy-D-glucose. dTDP-glucose <=> dTDP-4-oxo-6-deoxy-D-glucose + H2O (R06513, EC 4.2.1.46). Catalysed by dTDP-glucose 4,6-dehydratase: MEBOL_006836, MEBOL_007979.
Step 3: dTDP-4-oxo-6-deoxy-D-glucose <=> dTDP-4-dehydro-beta-L-rhamnose (R06514, EC 5.1.3.13). Catalysed by dTDP-4-dehydrorhamnose 3,5-epimerase: MEBOL_007976.
Step 4: dTDP-4-dehydro-beta-L-rhamnose => dTDP-L-rhamnose. dTDP-L-rhamnose + NADP+ <=> dTDP-4-dehydro-beta-L-rhamnose + NADPH + H+ (R02777, EC 1.1.1.133). Catalysed by dTDP-4-dehydrorhamnose reductase: MEBOL_007978.

Further reactions
* D-Glucose 1-phosphate <=> D-Glucose 6-phosphate (R08639, EC 5.4.2.2). Catalysed by phosphoglucomutase: MEBOL_003157; phosphomannomutase / phosphoglucomutase: MEBOL_002226.
* D-Glucose 6-phosphate <=> 1D-myo-Inositol 3-phosphate (R07324, EC 5.5.1.4). Catalysed by myo-inositol-1-phosphate synthase: MEBOL_002033, MEBOL_002345.
* 1D-myo-Inositol 3-phosphate => myo-Inositol. 1D-myo-Inositol 3-phosphate + H2O <=> myo-Inositol + Orthophosphate (R01187, EC 3.1.3.25). Catalysed by myo-inositol-1(or 4)-monophosphatase: MEBOL_005192.
* D-Glucose => D-Glucose 6-phosphate. ATP + D-Glucose <=> ADP + D-Glucose 6-phosphate (R00299, EC 2.7.1.2). Catalysed by glucokinase: MEBOL_002225.

The pathway described above: Streptomycin biosynthesis - Melittangium boletus
KEGG pathway mbd00521
Class: Metabolism > Biosynthesis of other secondary metabolites

Modules complete in this genome
* dTDP-L-Rha biosynthesis, Glc-1P => dTDP-L-Rha (M00793)
